# Glutathione metabolism - Terasakiella halodenitrificans LRMN1-isolate
KEGG pathway thaf00480
Organism: Terasakiella halodenitrificans LRMN1-isolate (Prokaryotes > Bacteria > Alphaproteobacteria > Rhodospirillales)
The steps and any description are KEGG's general ones. This genome's genes are matched to them by orthology.
Only part of this genome's gene assignments is listed here.
Class: Metabolism > Metabolism of other amino acids

## Reactions
- NADPH + Glutathione disulfide => NADP+ + Glutathione. 2 Glutathione + NADP+ <=> Glutathione disulfide + NADPH + H+ (R00115, EC 1.8.1.7). Catalysed by glutathione reductase (NADPH): gor (ACNI26_16995).
